NAD(+) biosynthesis in Mycobacteroides franklinii

Class: Cofactor biosynthesis. Proteins placed by automatic annotation (unreviewed entries).

Sub-pathway: iminoaspartate from L-aspartate (oxidase route)
Step 1 of 1: L-aspartate oxidase (EC 1.4.3.16). Genes: nadB_2 (CCUG63697_03389, A0A4R8R6P4)
  L-aspartate + O2 = iminosuccinate + H2O2 [RHEA:25876]

Sub-pathway: nicotinate D-ribonucleotide from nicotinate
Step 1 of 1: nicotinate phosphoribosyltransferase (EC 6.3.4.21). Genes: pncB1 (CCUG63697_00732, A0A4R8RGI3)
  5-phospho-alpha-D-ribose 1-diphosphate + nicotinate + ATP + H2O = nicotinate beta-D-ribonucleotide + ADP + phosphate + diphosphate [RHEA:36163]

Sub-pathway: nicotinate D-ribonucleotide from quinolinate
Step 1 of 1: nicotinate-nucleotide diphosphorylase (carboxylating) (EC 2.4.2.19). Genes: nadC (CCUG63697_03388, A0A4R8QYC9)
  nicotinate beta-D-ribonucleotide + CO2 + diphosphate = quinolinate + 5-phospho-alpha-D-ribose 1-diphosphate + 2 H(+) [RHEA:12733]

Sub-pathway: deamido-NAD(+) from nicotinate D-ribonucleotide
Step 1 of 1: nicotinate-nucleotide adenylyltransferase (EC 2.7.7.18). Genes: nadD (CCUG63697_00894, A0A4V3HVJ5)
  nicotinate beta-D-ribonucleotide + ATP + H(+) = deamido-NAD(+) + diphosphate [RHEA:22860]

Sub-pathway: NAD(+) from deamido-NAD(+) (L-Gln route)
Step 1 of 1: NAD(+) synthase (glutamine-hydrolyzing) (EC 6.3.5.1). Genes: nadE_2 (CCUG63697_02269, A0A4R8R6G2)
  deamido-NAD(+) + L-glutamine + ATP + H2O = L-glutamate + AMP + diphosphate + NAD(+) + H(+) [RHEA:24384]

Sub-pathway: NAD(+) from deamido-NAD(+) (ammonia route)
Step 1 of 1: NAD(+) synthase (EC 6.3.1.5). Genes: nadE_1 (CCUG63697_01683, A0A4R8R234)
  deamido-NAD(+) + NH4(+) + ATP = AMP + diphosphate + NAD(+) + H(+) [RHEA:21188]

Not placed at a step:
Other members. Genes: nadA (CCUG63697_03390, A0A4R8R2X2)
